Sterol Biosynthesis in Streptococcus orisratti DSM 15617
Subsystem of EMBL GEMs Streptococcus orisratti DSM 15617, a genome-scale metabolic model of Streptococcus orisratti DSM 15617. It holds 6 reactions and 3 genes.
The model file names no subsystems; reactions are grouped by the subsystem or pathway that their identifiers have in BiGG, VMH, KEGG or MetaCyc, so a group may be only a fragment of its pathway.

- ATP + R Mevalonate → ADP + H+ + R 5 Phosphomevalonate in the cytosol. Mevalonate kinase  atp (EC 2.7.1.36), encoded by mvk.
- ATP + R 5 Phosphomevalonate → ADP + R 5 Diphosphomevalonate in the cytosol. Phosphomevalonate kinase (EC 2.7.4.2), encoded by A3I7_RS0110240.
- ATP + R 5 Diphosphomevalonate → ADP + CO2 + Isopentenyl diphosphate + Phosphate in the cytosol. Diphosphomevalonate decarboxylase (EC 4.1.1.33), encoded by mvaD.
- CTP + R Mevalonate → CDP + H+ + R 5 Phosphomevalonate in the cytosol. Mevalonate kinase  ctp (EC 2.7.1.36), encoded by mvk.
- GTP + R Mevalonate → GDP + H+ + R 5 Phosphomevalonate in the cytosol. Mevalonate kinase  gtp (EC 2.7.1.36), encoded by mvk.
- UTP + R Mevalonate → H+ + UDP + R 5 Phosphomevalonate in the cytosol. Mevalonate kinase  utp (EC 2.7.1.36), encoded by mvk.

Genes: mvaD, mvk, A3I7_RS0110240